Thiamine diphosphate biosynthesis in Hymenobacter gummosus

Class: Cofactor biosynthesis. Proteins placed by automatic annotation (unreviewed entries).

Sub-pathway: thiamine diphosphate from thiamine phosphate
Step 1 of 1: thiamine-phosphate kinase (EC 2.7.4.16). Genes: thiL (EJV47_17220, A0A3S0H7X4)
  thiamine phosphate + ATP = thiamine diphosphate + ADP [RHEA:15913]
